Acetoin degradation in Mesobacillus foraminis

Class: Ketone degradation. Proteins placed by automatic annotation (unreviewed entries).

Other members. Genes: EV146_107100 (A0A4R2BCE0)
